A KEGG organism pathway
Organism: Azotobacter vinelandii DJ (Prokaryotes > Bacteria > other Gammaproteobacteria > Azotobacter)
Projected from a reference pathway through KEGG orthologs, so not all of it need apply to this organism.

## Reaction sequence 1
Step 1: Phosphatidate => CDP-diacylglycerol. CTP + Phosphatidate <=> Diphosphate + CDP-diacylglycerol (R01799, EC 2.7.7.41). Catalysed by phosphatidate cytidylyltransferase: Avin_06040, csdA (Avin_38940).
Step 2: CDP-diacylglycerol => Phosphatidylserine. CDP-diacylglycerol + L-Serine <=> CMP + Phosphatidylserine (R01800, EC 2.7.8.8). Catalysed by CDP-diacylglycerol---serine O-phosphatidyltransferase: pssA (Avin_42490).
Step 3: Phosphatidylserine => Phosphatidylethanolamine. Phosphatidylserine <=> Phosphatidylethanolamine + CO2 (R02055, EC 4.1.1.65). Catalysed by phosphatidylserine decarboxylase: psd (Avin_07440).

## Further reactions
- 1,2-Diacyl-sn-glycerol => Phosphatidate. ATP + 1,2-Diacyl-sn-glycerol <=> ADP + Phosphatidate (R02240, EC 2.7.1.107). Catalysed by diacylglycerol kinase (ATP): Avin_19800.
- sn-Glycero-3-phosphocholine => sn-Glycerol 3-phosphate + Choline. sn-Glycero-3-phosphocholine + H2O <=> Choline + sn-Glycerol 3-phosphate (R01030, EC 3.1.4.46). Catalysed by glycerophosphoryl diester phosphodiesterase: Avin_14680, glpQ (Avin_48120).
- sn-Glycerol 3-phosphate <=> Glycerone phosphate. sn-Glycerol 3-phosphate + NAD+ <=> Glycerone phosphate + NADH + H+ (R00842, EC 1.1.1.94). Catalysed by glycerol-3-phosphate dehydrogenase (NAD(P)+): Avin_29030.
- 1-Acyl-sn-glycerol 3-phosphate => Phosphatidate. Phosphatidate + CoA <=> 1-Acyl-sn-glycerol 3-phosphate + Acyl-CoA (R02241, EC 2.3.1.51). Catalysed by 1-acyl-sn-glycerol-3-phosphate acyltransferase: hdtS (Avin_00080).
- sn-Glycerol 3-phosphate <=> Glycerone phosphate. sn-Glycerol 3-phosphate + NADP+ <=> Glycerone phosphate + NADPH + H+ (R00844, EC 1.1.1.94). Catalysed by glycerol-3-phosphate dehydrogenase (NAD(P)+): Avin_29030.
- sn-Glycerol 3-phosphate <=> Glycerone phosphate. sn-Glycerol 3-phosphate + FAD <=> Glycerone phosphate + FADH2 (R00848, EC 1.1.5.3). Catalysed by glycerol-3-phosphate dehydrogenase: glpD (Avin_45730).
- sn-Glycerol 3-phosphate => 1-Acyl-sn-glycerol 3-phosphate. Acyl phosphate + sn-Glycerol 3-phosphate <=> 1-Acyl-sn-glycerol 3-phosphate + Orthophosphate (R12241, EC 2.3.1.275). Catalysed by acyl phosphate:glycerol-3-phosphate acyltransferase: Avin_46960.
- Ethanolamine <=> Acetaldehyde. Ethanolamine <=> Acetaldehyde + Ammonia (R00749, EC 4.3.1.7). Catalysed by ethanolamine ammonia-lyase large subunit: eutB (Avin_09920); ethanolamine ammonia-lyase small subunit: eutC (Avin_09930).
- sn-Glycero-3-phosphoethanolamine => Ethanolamine + sn-Glycerol 3-phosphate. sn-Glycero-3-phosphoethanolamine + H2O <=> Ethanolamine + sn-Glycerol 3-phosphate (R01470, EC 3.1.4.46). Catalysed by glycerophosphoryl diester phosphodiesterase: Avin_14680, glpQ.
- 2-Acyl-sn-glycero-3-phosphoethanolamine => Phosphatidylethanolamine. Acyl-[acyl-carrier protein] + 2-Acyl-sn-glycero-3-phosphoethanolamine <=> Acyl-carrier protein + Phosphatidylethanolamine (R04864, EC 2.3.1.40). Catalysed by acyl-[acyl-carrier-protein]-phospholipid O-acyltransferase / long-chain-fatty-acid--[acyl-carrier-protein] ligase: Avin_01340.
- CDP-diacylglycerol => Phosphatidylglycerophosphate. CDP-diacylglycerol + sn-Glycerol 3-phosphate <=> CMP + Phosphatidylglycerophosphate (R01801, EC 2.7.8.5). Catalysed by CDP-diacylglycerol---glycerol-3-phosphate 3-phosphatidyltransferase: pgsA (Avin_25050).
- Phosphatidylglycerophosphate => Phosphatidylglycerol. Phosphatidylglycerophosphate + H2O <=> Phosphatidylglycerol + Orthophosphate (R02029, EC 3.1.3.27). Catalysed by phosphatidylglycerophosphatase A: Avin_06780.
- CDP-diacylglycerol + Phosphatidylglycerol => Cardiolipin. Phosphatidylglycerol + CDP-diacylglycerol <=> Cardiolipin + CMP (R02030, EC 2.7.8.41). Catalysed by cardiolipin synthase (CMP-forming): pgsA (Avin_36870).
- Phosphatidylglycerol => Cardiolipin. 2 Phosphatidylglycerol <=> Cardiolipin + Glycerol (R07390, EC 2.7.8.-). Catalysed by cardiolipin synthase A/B: Avin_05460, Avin_24820.

## Compounds on the reference map, across all species
Acyl-CoA; L-Serine; Acetaldehyde; sn-Glycerol 3-phosphate; Glycerone phosphate; Choline; Phosphatidylcholine; Ethanolamine; CDP-diacylglycerol; CDP-choline; Phosphatidylglycerol; Ethanolamine phosphate; Phosphatidylethanolamine; Phosphatidate; CDP-glycerol; CDP-ethanolamine; Choline phosphate; sn-Glycerol 1-phosphate; 1,2-Diacyl-sn-glycerol; sn-Glycero-3-phosphocholine; 1-Acyl-sn-glycerol 3-phosphate; 1-Phosphatidyl-D-myo-inositol; N-Methylethanolamine phosphate; sn-Glycero-3-phosphoethanolamine; Phosphatidyl-N-methylethanolamine; Acetylcholine; Phosphatidylserine; Acylglycerone phosphate; 1-Acylglycerophosphoinositol; L-Serine-phosphoethanolamine; Phosphatidylglycerophosphate; 2-Acyl-sn-glycerol 3-phosphate; 1-Acyl-sn-glycero-3-phosphocholine; 2-Acyl-sn-glycero-3-phosphocholine; Phosphatidyl-N-dimethylethanolamine; 1-Acyl-sn-glycero-3-phosphoethanolamine; 3-(O-Geranylgeranyl)-sn-glycerol 1-phosphate; 2,3-Bis-(O-geranylgeranyl)-sn-glycerol 1-phosphate; 2-Acyl-sn-glycero-3-phosphoethanolamine; 2-Acyl-sn-glycero-3-phosphoserine; Aminoacyl-phosphatidylglycerol; Cardiolipin; Triethanolamine; Diethanolamine; Phosphodimethylethanolamine; CDP-2,3-bis-(O-geranylgeranyl)-sn-glycerol; 1-Acyl-sn-glycero-3-phosphoserine; 1-Acyl-sn-glycero-3-phosphoglycerol; Monolysocardiolipin; Diacylglycerylhomoserine; Diacylglyceryl-N,N,N-trimethylhomoserine; 2,3-Bis-(O-geranylgeranyl)-sn-glycero-1-phospho-L-serine; 2,3-Bis-(O-phytanyl)-sn-glycerol 1-phosphate; Heptaprenylglyceryl phosphate; Heptaprenylglycerol; Diacetylheptaprenylglycerol

Name of this pathway: Glycerophospholipid metabolism - Azotobacter vinelandii DJ
KEGG pathway avn00564
Class: Metabolism > Lipid metabolism

## Modules complete in this genome
- Phosphatidylethanolamine (PE) biosynthesis, PA => PS => PE (M00093)

## Related pathways
- Glycolysis / Gluconeogenesis; Glycine, serine and threonine metabolism; Glycerolipid metabolism; Inositol phosphate metabolism; Pyruvate metabolism
